A KEGG organism pathway
Organism: Vibrio cholerae O1 O395 (Prokaryotes > Bacteria > other Gammaproteobacteria > Vibrio)
Projected from a reference pathway through KEGG orthologs, so not all of it need apply to this organism.

## Reactions
- UDP-N-acetyl-alpha-D-glucosamine => UDP-N-acetyl-3-(1-carboxyvinyl)-D-glucosamine. Phosphoenolpyruvate + UDP-N-acetyl-alpha-D-glucosamine <=> UDP-N-acetyl-3-(1-carboxyvinyl)-D-glucosamine + Orthophosphate (R00660, EC 2.5.1.7). Catalysed by UDP-N-acetylglucosamine 1-carboxyvinyltransferase: murA (VC0395_A2096).
- UDP-N-acetyl-3-(1-carboxyvinyl)-D-glucosamine => UDP-N-acetylmuramate. UDP-N-acetylmuramate + NAD+ <=> UDP-N-acetyl-3-(1-carboxyvinyl)-D-glucosamine + NADH + H+ (R03191, EC 1.3.1.98). Catalysed by UDP-N-acetylmuramate dehydrogenase: murB (VC0395_A2716).
- UDP-N-acetylmuramate => UDP-N-acetylmuramoyl-L-alanine. ATP + UDP-N-acetylmuramate + L-Alanine <=> ADP + Orthophosphate + UDP-N-acetylmuramoyl-L-alanine (R03193, EC 6.3.2.8). Catalysed by UDP-N-acetylmuramate--alanine ligase: murC (VC0395_A1978).
- UDP-N-acetylmuramoyl-L-alanine => UDP-N-acetylmuramoyl-L-alanyl-D-glutamate. ATP + UDP-N-acetylmuramoyl-L-alanine + D-Glutamate <=> ADP + Orthophosphate + UDP-N-acetylmuramoyl-L-alanyl-D-glutamate (R02783, EC 6.3.2.9). Catalysed by UDP-N-acetylmuramoylalanine--D-glutamate ligase: murD (VC0395_A1981).
- UDP-N-acetylmuramoyl-L-alanyl-gamma-D-glutamyl-L-lysine + D-Alanyl-D-alanine => UDPMurNAc(oyl-L-Ala-D-gamma-Glu-L-Lys-D-Ala-D-Ala). ATP + UDP-N-acetylmuramoyl-L-alanyl-gamma-D-glutamyl-L-lysine + D-Alanyl-D-alanine <=> ADP + Orthophosphate + UDPMurNAc(oyl-L-Ala-D-gamma-Glu-L-Lys-D-Ala-D-Ala) (R04573, EC 6.3.2.10). Catalysed by UDP-N-acetylmuramoyl-tripeptide--D-alanyl-D-alanine ligase: murF (VC0395_A1983).
- UDPMurNAc(oyl-L-Ala-D-gamma-Glu-L-Lys-D-Ala-D-Ala) + di-trans,poly-cis-Undecaprenyl phosphate => MurAc(oyl-L-Ala-D-gamma-Glu-L-Lys-D-Ala-D-Ala)-diphospho-undecaprenol. UDPMurNAc(oyl-L-Ala-D-gamma-Glu-L-Lys-D-Ala-D-Ala) + di-trans,poly-cis-Undecaprenyl phosphate <=> UMP + MurAc(oyl-L-Ala-D-gamma-Glu-L-Lys-D-Ala-D-Ala)-diphospho-undecaprenol (R05629, EC 2.7.8.13). Catalysed by phospho-N-acetylmuramoyl-pentapeptide-transferase: mraY (VC0395_A1982).
- MurAc(oyl-L-Ala-D-gamma-Glu-L-Lys-D-Ala-D-Ala)-diphospho-undecaprenol => Undecaprenyl-diphospho-N-acetylmuramoyl-(N-acetylglucosamine)-L-alanyl-gamma-D-glutamyl-L-lysyl-D-alanyl-D-alanine. MurAc(oyl-L-Ala-D-gamma-Glu-L-Lys-D-Ala-D-Ala)-diphospho-undecaprenol + UDP-N-acetyl-alpha-D-glucosamine <=> Undecaprenyl-diphospho-N-acetylmuramoyl-(N-acetylglucosamine)-L-alanyl-gamma-D-glutamyl-L-lysyl-D-alanyl-D-alanine + UDP (R05662, EC 2.4.1.227). Catalysed by UDP-N-acetylglucosamine--N-acetylmuramyl-(pentapeptide) pyrophosphoryl-undecaprenol N-acetylglucosamine transferase: murG (VC0395_A1979).
- UDP-N-acetylmuramoyl-L-alanyl-D-glutamate => UDP-N-acetylmuramoyl-L-alanyl-gamma-D-glutamyl-meso-2,6-diaminopimelate. ATP + UDP-N-acetylmuramoyl-L-alanyl-D-glutamate + meso-2,6-Diaminoheptanedioate <=> ADP + Orthophosphate + UDP-N-acetylmuramoyl-L-alanyl-gamma-D-glutamyl-meso-2,6-diaminopimelate (R02788, EC 6.3.2.13). Catalysed by UDP-N-acetylmuramoyl-L-alanyl-D-glutamate--2,6-diaminopimelate ligase: murE (VC0395_A1984).
- UDP-N-acetylmuramoyl-L-alanyl-gamma-D-glutamyl-meso-2,6-diaminopimelate + D-Alanyl-D-alanine => UDP-N-acetylmuramoyl-L-alanyl-D-glutamyl-6-carboxy-L-lysyl-D-alanyl-D-alanine. ATP + UDP-N-acetylmuramoyl-L-alanyl-gamma-D-glutamyl-meso-2,6-diaminopimelate + D-Alanyl-D-alanine <=> ADP + Orthophosphate + UDP-N-acetylmuramoyl-L-alanyl-D-glutamyl-6-carboxy-L-lysyl-D-alanyl-D-alanine (R04617, EC 6.3.2.10). Catalysed by UDP-N-acetylmuramoyl-tripeptide--D-alanyl-D-alanine ligase: murF.
- UDP-N-acetylmuramoyl-L-alanyl-D-glutamyl-6-carboxy-L-lysyl-D-alanyl-D-alanine + di-trans,poly-cis-Undecaprenyl phosphate => Undecaprenyl-diphospho-N-acetylmuramoyl-L-alanyl-D-glutamyl-meso-2,6-diaminopimeloyl-D-alanyl-D-alanine. UDP-N-acetylmuramoyl-L-alanyl-D-glutamyl-6-carboxy-L-lysyl-D-alanyl-D-alanine + di-trans,poly-cis-Undecaprenyl phosphate <=> UMP + Undecaprenyl-diphospho-N-acetylmuramoyl-L-alanyl-D-glutamyl-meso-2,6-diaminopimeloyl-D-alanyl-D-alanine (R05630, EC 2.7.8.13). Catalysed by phospho-N-acetylmuramoyl-pentapeptide-transferase: mraY.
- Undecaprenyl-diphospho-N-acetylmuramoyl-L-alanyl-D-glutamyl-meso-2,6-diaminopimeloyl-D-alanyl-D-alanine => Undecaprenyl-diphospho-N-acetylmuramoyl-(N-acetylglucosamine)-L-alanyl-D-glutamyl-meso-2,6-diaminopimeloyl-D-alanyl-D-alanine. Undecaprenyl-diphospho-N-acetylmuramoyl-L-alanyl-D-glutamyl-meso-2,6-diaminopimeloyl-D-alanyl-D-alanine + UDP-N-acetyl-alpha-D-glucosamine <=> Undecaprenyl-diphospho-N-acetylmuramoyl-(N-acetylglucosamine)-L-alanyl-D-glutamyl-meso-2,6-diaminopimeloyl-D-alanyl-D-alanine + UDP (R05032, EC 2.4.1.227). Catalysed by UDP-N-acetylglucosamine--N-acetylmuramyl-(pentapeptide) pyrophosphoryl-undecaprenol N-acetylglucosamine transferase: murG.
- UDP-N-acetyl-3-(1-carboxyvinyl)-D-glucosamine => UDP-N-acetylmuramate. UDP-N-acetylmuramate + NADP+ <=> UDP-N-acetyl-3-(1-carboxyvinyl)-D-glucosamine + NADPH + H+ (R03192, EC 1.3.1.98). Catalysed by UDP-N-acetylmuramate dehydrogenase: murB.
- D-Alanine <=> D-Alanyl-D-alanine. ATP + 2 D-Alanine <=> ADP + Orthophosphate + D-Alanyl-D-alanine (R01150, EC 6.3.2.4). Catalysed by D-alanine-D-alanine ligase: ddlA (VC0395_0515).
- trans,trans-Farnesyl diphosphate => di-trans,poly-cis-Undecaprenyl diphosphate. trans,trans-Farnesyl diphosphate + 8 Isopentenyl diphosphate <=> di-trans,poly-cis-Undecaprenyl diphosphate + 8 Diphosphate (R06447, EC 2.5.1.31). Catalysed by undecaprenyl diphosphate synthase: uppS (VC0395_A1847).
- di-trans,poly-cis-Undecaprenyl diphosphate => di-trans,poly-cis-Undecaprenyl phosphate. di-trans,poly-cis-Undecaprenyl diphosphate + H2O <=> di-trans,poly-cis-Undecaprenyl phosphate + Orthophosphate (R05627, EC 3.6.1.27). Catalysed by undecaprenyl-diphosphatase: VC0395_A0054; undecaprenyl-diphosphatase: VC0395_A2063.

## Other genes on the map
- mrcA (VC0395_A2212): penicillin-binding protein 1A [K05366; EC 2.4.99.28, 3.4.16.4]
- mrcB (VC0395_A0131): penicillin-binding protein 1B [K05365; EC 2.4.99.28, 3.4.16.4]
- mrdA (VC0395_A0473): penicillin-binding protein 2 [K05515; EC 3.4.16.4]
- ftsI (VC0395_A1985): penicillin-binding protein 3 [K03587; EC 3.4.16.4]
- dacA-1 (VC0395_A0470): D-alanyl-D-alanine carboxypeptidase [K07258; EC 3.4.16.4]
- dacA-2 (VC0395_0960): D-alanyl-D-alanine carboxypeptidase [K07258; EC 3.4.16.4]
- dacB (VC0395_A0161): D-alanyl-D-alanine carboxypeptidase/D-alanyl-D-alanine-endopeptidase [K07259; EC 3.4.16.4, 3.4.21.-]

Name of this pathway: Peptidoglycan biosynthesis - Vibrio cholerae O1 O395
KEGG pathway vco00550
Class: Metabolism > Glycan biosynthesis and metabolism

Peptidoglycan is a macromolecule made of long aminosugar strands cross-linked by short peptides. It forms the cell wall in bacteria surrounding the cytoplasmic membrane. The glycan strands are typically comprised of repeating N-acetylglucosamine (GlcNAc) and N-acetylmuramic acid (MurNAc) disaccharides. Each MurNAc is linked to a peptide of three to five amino acid residues. Disaccharide subunits are first assembled on the cytoplasmic side of the bacterial membrane on a polyisoprenoid anchor (lipid I and II). Polymerization of disaccharide subunits by transglycosylases and cross-linking of glycan strands by transpeptidases occur on the other side of the membrane. Bacterial cell wall biosynthesis inhibitors form a major class of antibiotics.
